Pathway: Fatty acid degradation - Candidatus Endoriftia persephonae
KEGG pathway eps00071
Organism: Candidatus Endoriftia persephonae (Prokaryotes > Bacteria > other Gammaproteobacteria > Endoriftia)
Projected from a reference pathway through KEGG orthologs, so not all of it need apply to this organism.
Only part of this genome's gene assignments is listed here.
Class: Metabolism > Lipid metabolism

[beta-Oxidation (module M00087, partly present)]
(1) Palmitoyl-CoA => trans-Hexadec-2-enoyl-CoA. Palmitoyl-CoA + FAD <=> trans-Hexadec-2-enoyl-CoA + FADH2 (R01279, EC 1.3.99.-). Catalysed by acyl-CoA dehydrogenase: L0Y14_07385.
(2) trans-Hexadec-2-enoyl-CoA <=> (S)-3-Hydroxyhexadecanoyl-CoA. (S)-3-Hydroxyhexadecanoyl-CoA <=> trans-Hexadec-2-enoyl-CoA + H2O (R04738, EC 4.2.1.17). Catalysed by 3-hydroxyacyl-CoA dehydrogenase / enoyl-CoA hydratase / 3-hydroxybutyryl-CoA epimerase: L0Y14_07375.
(3) (S)-3-Hydroxyhexadecanoyl-CoA <=> 3-Oxopalmitoyl-CoA. (S)-3-Hydroxyhexadecanoyl-CoA + NAD+ <=> 3-Oxopalmitoyl-CoA + NADH + H+ (R04737, EC 1.1.1.35). Catalysed by 3-hydroxyacyl-CoA dehydrogenase / enoyl-CoA hydratase / 3-hydroxybutyryl-CoA epimerase: L0Y14_07375.
(4) 3-Oxopalmitoyl-CoA <=> Tetradecanoyl-CoA + Acetyl-CoA. Reaction R03991.
(5) Tetradecanoyl-CoA => trans-Tetradec-2-enoyl-CoA. Tetradecanoyl-CoA + FAD <=> trans-Tetradec-2-enoyl-CoA + FADH2 (R03990, EC 1.3.99.-). Catalysed by acyl-CoA dehydrogenase: L0Y14_07385.
(6) trans-Tetradec-2-enoyl-CoA <=> (S)-3-Hydroxytetradecanoyl-CoA. (S)-3-Hydroxytetradecanoyl-CoA <=> trans-Tetradec-2-enoyl-CoA + H2O (R04740, EC 4.2.1.17). Catalysed by 3-hydroxyacyl-CoA dehydrogenase / enoyl-CoA hydratase / 3-hydroxybutyryl-CoA epimerase: L0Y14_07375.
(7) (S)-3-Hydroxytetradecanoyl-CoA <=> 3-Oxotetradecanoyl-CoA. (S)-3-Hydroxytetradecanoyl-CoA + NAD+ <=> 3-Oxotetradecanoyl-CoA + NADH (R04739, EC 1.1.1.35). Catalysed by 3-hydroxyacyl-CoA dehydrogenase / enoyl-CoA hydratase / 3-hydroxybutyryl-CoA epimerase: L0Y14_07375.
(8) 3-Oxotetradecanoyl-CoA <=> Lauroyl-CoA + Acetyl-CoA. Reaction R03858.
(9) Lauroyl-CoA => 2-trans-Dodecenoyl-CoA. Lauroyl-CoA + FAD <=> 2-trans-Dodecenoyl-CoA + FADH2 (R03857, EC 1.3.99.-). Catalysed by acyl-CoA dehydrogenase: L0Y14_07385.
(10) 2-trans-Dodecenoyl-CoA <=> (S)-3-Hydroxydodecanoyl-CoA. (S)-3-Hydroxydodecanoyl-CoA <=> 2-trans-Dodecenoyl-CoA + H2O (R04170, EC 4.2.1.17). Catalysed by 3-hydroxyacyl-CoA dehydrogenase / enoyl-CoA hydratase / 3-hydroxybutyryl-CoA epimerase: L0Y14_07375.
(11) (S)-3-Hydroxydodecanoyl-CoA <=> 3-Oxododecanoyl-CoA. (S)-3-Hydroxydodecanoyl-CoA + NAD+ <=> 3-Oxododecanoyl-CoA + NADH + H+ (R04741, EC 1.1.1.35). Catalysed by 3-hydroxyacyl-CoA dehydrogenase / enoyl-CoA hydratase / 3-hydroxybutyryl-CoA epimerase: L0Y14_07375.
(12) 3-Oxododecanoyl-CoA <=> Decanoyl-CoA + Acetyl-CoA. Reaction R04742.
(13) Decanoyl-CoA => trans-Dec-2-enoyl-CoA. Decanoyl-CoA + FAD <=> trans-Dec-2-enoyl-CoA + FADH2 (R04754, EC 1.3.99.-). Catalysed by acyl-CoA dehydrogenase: L0Y14_07385.
(14) trans-Dec-2-enoyl-CoA <=> (S)-Hydroxydecanoyl-CoA. (S)-Hydroxydecanoyl-CoA <=> trans-Dec-2-enoyl-CoA + H2O (R04744, EC 4.2.1.17). Catalysed by 3-hydroxyacyl-CoA dehydrogenase / enoyl-CoA hydratase / 3-hydroxybutyryl-CoA epimerase: L0Y14_07375.
(15) (S)-Hydroxydecanoyl-CoA <=> 3-Oxodecanoyl-CoA. Reaction R04743.
(16) 3-Oxodecanoyl-CoA <=> Octanoyl-CoA + Acetyl-CoA. Reaction R03778.
(17) Octanoyl-CoA => trans-Oct-2-enoyl-CoA. Octanoyl-CoA + FAD <=> trans-Oct-2-enoyl-CoA + FADH2 (R03777, EC 1.3.99.-). Catalysed by acyl-CoA dehydrogenase: L0Y14_07385.
(18) trans-Oct-2-enoyl-CoA <=> (S)-3-Hydroxyoctanoyl-CoA. (S)-3-Hydroxyoctanoyl-CoA <=> trans-Oct-2-enoyl-CoA + H2O (R04746, EC 4.2.1.17). Catalysed by 3-hydroxyacyl-CoA dehydrogenase / enoyl-CoA hydratase / 3-hydroxybutyryl-CoA epimerase: L0Y14_07375.
(19) (S)-3-Hydroxyoctanoyl-CoA <=> 3-Oxooctanoyl-CoA. (S)-3-Hydroxyoctanoyl-CoA + NAD+ <=> 3-Oxooctanoyl-CoA + NADH + H+ (R04745, EC 1.1.1.35). Catalysed by 3-hydroxyacyl-CoA dehydrogenase / enoyl-CoA hydratase / 3-hydroxybutyryl-CoA epimerase: L0Y14_07375.
(20) 3-Oxooctanoyl-CoA <=> Hexanoyl-CoA + Acetyl-CoA. Reaction R04747.
(21) Hexanoyl-CoA => trans-Hex-2-enoyl-CoA. Hexanoyl-CoA + FAD <=> trans-Hex-2-enoyl-CoA + FADH2 (R04751, EC 1.3.99.-). Catalysed by acyl-CoA dehydrogenase: L0Y14_07385.
(22) trans-Hex-2-enoyl-CoA <=> (S)-Hydroxyhexanoyl-CoA. (S)-Hydroxyhexanoyl-CoA <=> trans-Hex-2-enoyl-CoA + H2O (R04749, EC 4.2.1.17). Catalysed by 3-hydroxyacyl-CoA dehydrogenase / enoyl-CoA hydratase / 3-hydroxybutyryl-CoA epimerase: L0Y14_07375.
(23) (S)-Hydroxyhexanoyl-CoA <=> 3-Oxohexanoyl-CoA. (S)-Hydroxyhexanoyl-CoA + NAD+ <=> 3-Oxohexanoyl-CoA + NADH + H+ (R04748, EC 1.1.1.35). Catalysed by 3-hydroxyacyl-CoA dehydrogenase / enoyl-CoA hydratase / 3-hydroxybutyryl-CoA epimerase: L0Y14_07375.
(24) 3-Oxohexanoyl-CoA <=> Butanoyl-CoA + Acetyl-CoA. Acetyl-CoA + Butanoyl-CoA <=> CoA + 3-Oxohexanoyl-CoA (R01177, EC 2.3.1.9). Catalysed by acetyl-CoA C-acetyltransferase: L0Y14_07380.
(25) Butanoyl-CoA => Crotonoyl-CoA. Butanoyl-CoA + FAD <=> FADH2 + Crotonoyl-CoA (R01175, EC 1.3.99.-). Catalysed by acyl-CoA dehydrogenase: L0Y14_07385.
(26) Crotonoyl-CoA <=> (S)-3-Hydroxybutanoyl-CoA. (S)-3-Hydroxybutanoyl-CoA <=> Crotonoyl-CoA + H2O (R03026, EC 4.2.1.17). Catalysed by 3-hydroxyacyl-CoA dehydrogenase / enoyl-CoA hydratase / 3-hydroxybutyryl-CoA epimerase: L0Y14_07375.
(27) (S)-3-Hydroxybutanoyl-CoA <=> Acetoacetyl-CoA. (S)-3-Hydroxybutanoyl-CoA + NAD+ <=> Acetoacetyl-CoA + NADH + H+ (R01975, EC 1.1.1.35). Catalysed by 3-hydroxyacyl-CoA dehydrogenase / enoyl-CoA hydratase / 3-hydroxybutyryl-CoA epimerase: L0Y14_07375.
(28) Acetoacetyl-CoA <=> Acetyl-CoA. 2 Acetyl-CoA <=> CoA + Acetoacetyl-CoA (R00238, EC 2.3.1.9). Catalysed by acetyl-CoA C-acetyltransferase: L0Y14_07380.

[Further reactions]
  Hexadecanoic acid <=> Palmitoyl-CoA. ATP + Hexadecanoic acid + CoA <=> AMP + Palmitoyl-CoA + Diphosphate (R01280, EC 6.2.1.3). Catalysed by long-chain-fatty-acid---CoA ligase: L0Y14_01360.
  (S)-3-Hydroxybutanoyl-CoA <=> (R)-3-Hydroxybutanoyl-CoA (R03276, EC 5.1.2.3). Catalysed by 3-hydroxyacyl-CoA dehydrogenase / enoyl-CoA hydratase / 3-hydroxybutyryl-CoA epimerase: L0Y14_07375.

[Modules complete in this genome]
  beta-Oxidation, acyl-CoA synthesis (M00086)
